MapMan bin: Amino acid metabolism > biosynthesis > aspartate family > aspartate-derived amino acids > methionine > transsulfuration pathway > cystathionine gamma-synthase
Species: Triticum turgidum
Database: MapMan bin assignment (PLAZA 5.0)
Identifier: 4.1.2.2.6.1.1
Parent bin: Amino acid metabolism > biosynthesis > aspartate family > aspartate-derived amino acids > methionine > transsulfuration pathway

Genes assigned to this bin (6):
TRITD2Bv1G017040, TRITD2Bv1G016970, TRITD2Av1G012120, TRITD2Bv1G016960, TRITD4Av1G109580, TRITD4Bv1G095730
